Amino acids and related molecules in Tetragenococcus halophilus NBRC 12172
Subsystem of EMBL GEMs Tetragenococcus halophilus NBRC 12172, a genome-scale metabolic model of Tetragenococcus halophilus NBRC 12172. It holds 8 reactions and 5 genes.
The model file names no subsystems; reactions are grouped by the subsystem or pathway that their identifiers have in BiGG, VMH, KEGG or MetaCyc, so a group may be only a fragment of its pathway.

1. Tetrahydrodipicolinate acetyltransferase, EC 2.3.1.-, 2.3.1.89
   Acetyl-CoA + H2O + 2,3,4,5-Tetrahydrodipicolinate => CoA + N Acetyl L 2 amino 6 oxopimelate  (cytosol)
   Genes: dapD

2. Acetyl L L diaminopimelate aminotransferase
   L-Glutamate + N Acetyl L 2 amino 6 oxopimelate => 2-Oxoglutarate + N6 Acetyl LL 2 6 diaminopimelate  (cytosol)
   Genes: WP_041591775.1

3. N6 acetyl LL 2 6 diaminoheptanedioate amidohydrolase
   H2O + N6 Acetyl LL 2 6 diaminopimelate <=> LL-2,6-Diaminoheptanedioate + Acetate  (cytosol)

4. Tryptophanase  L cysteine, EC 4.4.1.1, 4.4.1.28, 4.4.1.8
   L-Cysteine + H2O => H+ + Hydrogen sulfide + Ammonium + Pyruvate  (cytosol)
   Genes: WP_014123991.1

5. L methionine R oxide reductase  trdrd
   Reduced thioredoxin + L methionine R oxide => H2O + L-Methionine + Oxidized thioredoxin  (cytosol)
   Genes: msrB

6. L methionine R oxide  H2O2
   Hydrogen peroxide + L-Methionine => H2O + L methionine R oxide  (cytosol)
   Genes: msrB

7. L methionine S oxide reductase  H2O2
   Hydrogen peroxide + L-Methionine => H2O + L Methionine S oxide  (cytosol)
   Genes: msrA

8. L methionine S oxide reductase  trdrd, EC 1.8.4.13, 1.8.4.14
   Reduced thioredoxin + L Methionine S oxide => H2O + L-Methionine + Oxidized thioredoxin  (cytosol)
   Genes: msrA